glycolysis I

Organism: Sorghum bicolor
Source: SorghumCyc 1.0.1 (computationally predicted pathway/genome database)

Identifier: GLYCOLYSIS
Synonyms: Embden-Meyerhof pathway; glucose degradation; Embden-Meyerhof-Parnas pathway; EMP pathway; glycolysis (plastidic)
Pathway class: Glycolysis
Part of: superpathway of glycolysis+Entner-Doudoroff
Linked pathways: phosphoenolpyruvate -> mixed acid fermentation; 3-phosphoglycerate -> serine biosynthesis; pyruvate -> pyruvate dehydrogenase complex -> TCA/GLYOX-BYPASS -> Amino acids Biosynthesis; β-D-glucose-6-phosphate -> starch degradation -> an [HPr protein]-Nπ-phospho-L-histidine [in] + D-glucopyranose [out] => D-glucopyranose 6-phosphate [in] + an [HPr]-L-histidine [in] -> pentose phosphate pathway
Expected taxonomic range: Eukaryota; Bacteria; Archaea
Evidence: computational

Steps:
1. β-D-glucose-6-phosphate => fructose-6-phosphate (EC 5.3.1.9; PGLUCISOM-RXN)
   enzyme: D-xylose-proton symporter, putative, expressed, encoded by Sb03g007080.1 (SB03G007080.1), Sb03g007080.2 (SB03G007080.2), Sb03g007080.3 (SB03G007080.3), Sb03g007080.4 (SB03G007080.4), Sb03g009310.1 (SB03G009310.1), Sb03g009340.1 (SB03G009340.1), Sb03g025600.1 (SB03G025600.1), Sb03g033620.1 (SB03G033620.1), Sb01g042690.1 (SB01G042690.1), Sb02g000650.1 (SB02G000650.1), Sb02g003050.1 (SB02G003050.1), Sb02g006150.1 (SB02G006150.1), Sb02g009280.1 (SB02G009280.1), Sb02g010540.1 (SB02G010540.1), Sb01g044000.1 (SB01G044000.1), Sb01g044000.2 (SB01G044000.2), Sb01g044010.1 (SB01G044010.1), Sb02g024060.1 (SB02G024060.1), Sb02g024690.1 (SB02G024690.1), Sb02g036310.1 (SB02G036310.1), Sb02g037570.1 (SB02G037570.1), Sb02g037580.1 (SB02G037580.1), Sb02g037590.1 (SB02G037590.1), Sb01g016730.1 (SB01G016730.1), Sb0391s002020.1 (SB0391S002020.1), Sb10g002770.1 (SB10G002770.1), Sb09g007450.1 (SB09G007450.1), Sb09g021630.1 (SB09G021630.1), Sb09g021645.1 (SB09G021645.1), Sb09g022100.1 (SB09G022100.1), Sb01g050580.1 (SB01G050580.1), Sb09g028810.1 (SB09G028810.1), Sb09g028820.1 (SB09G028820.1), Sb09g028840.1 (SB09G028840.1), Sb01g029030.1 (SB01G029030.1), Sb09g029520.1 (SB09G029520.1), Sb08g016520.1 (SB08G016520.1), Sb08g016530.1 (SB08G016530.1), Sb07g004950.1 (SB07G004950.1), Sb01g031360.1 (SB01G031360.1), Sb06g000520.1 (SB06G000520.1), Sb06g015205.1 (SB06G015205.1), Sb06g018540.1 (SB06G018540.1), Sb06g018590.1 (SB06G018590.1), Sb06g018600.1 (SB06G018600.1), Sb06g018610.1 (SB06G018610.1), Sb06g018630.1 (SB06G018630.1), Sb06g021070.1 (SB06G021070.1), Sb06g022300.1 (SB06G022300.1), Sb06g023360.1 (SB06G023360.1), Sb06g033050.1 (SB06G033050.1), Sb06g033060.1 (SB06G033060.1), Sb05g003610.1 (SB05G003610.1), Sb01g050580.2 (SB01G050580.2), Sb01g034610.1 (SB01G034610.1), Sb05g023140.1 (SB05G023140.1), Sb05g025270.1 (SB05G025270.1), Sb05g025280.1 (SB05G025280.1), Sb05g025290.1 (SB05G025290.1), Sb05g025300.1 (SB05G025300.1), Sb05g025340.1 (SB05G025340.1), Sb05g025370.1 (SB05G025370.1), Sb04g004210.1 (SB04G004210.1), Sb04g010400.1 (SB04G010400.1), Sb04g023710.1 (SB04G023710.1), Sb04g036140.1 (SB04G036140.1)
   enzyme: glucose-6-phosphate isomerase, cytosolic B, putative, expressed, encoded by Sb02g027000.1 (SB02G027000.1), Sb01g006480.1 (SB01G006480.1), Sb01g006480.2 (SB01G006480.2)
   enzyme: glucose-6-phosphate isomerase, encoded by Sb10g005430.1 (SB10G005430.1), Sb07g003750.1 (SB07G003750.1), Sb06g024830.1 (SB06G024830.1), Sb04g032580.1 (SB04G032580.1)
   enzyme: N-acetyltransferase, putative, expressed, encoded by Sb04g031160.1 (SB04G031160.1), Sb04g031160.2 (SB04G031160.2)
2. ATP + fructose-6-phosphate => ADP + fructose-1,6-bisphosphate (EC 2.7.1.11; 6PFRUCTPHOS-RXN)
   enzyme: kinesin-4, putative, expressed, encoded by Sb01g039130.1 (SB01G039130.1), Sb01g039180.1 (SB01G039180.1), Sb03g027243.1 (SB03G027243.1), Sb01g049720.1 (SB01G049720.1), Sb02g000560.1 (SB02G000560.1), Sb01g046750.1 (SB01G046750.1), Sb01g006700.1 (SB01G006700.1), Sb10g002510.1 (SB10G002510.1), Sb09g002030.1 (SB09G002030.1), Sb09g019590.1 (SB09G019590.1), Sb08g000250.1 (SB08G000250.1), Sb08g021670.1 (SB08G021670.1), Sb07g024150.1 (SB07G024150.1), Sb06g029500.1 (SB06G029500.1), Sb05g000240.1 (SB05G000240.1)
   enzyme: gamma-glutamyltranspeptidase 1 precursor, putative, expressed, encoded by Sb03g006000.1 (SB03G006000.1)
   enzyme: aspartic proteinase nepenthesin-1 precursor, putative, encoded by Sb03g006630.1 (SB03G006630.1), Sb03g026970.1 (SB03G026970.1), Sb03g028480.1 (SB03G028480.1), Sb01g041210.1 (SB01G041210.1), Sb03g033075.1 (SB03G033075.1), Sb02g025060.1 (SB02G025060.1), Sb02g027990.1 (SB02G027990.1), Sb02g028000.1 (SB02G028000.1), Sb10g001440.1 (SB10G001440.1), Sb10g001450.1 (SB10G001450.1), Sb10g011110.1 (SB10G011110.1), Sb10g011180.1 (SB10G011180.1), Sb10g011210.1 (SB10G011210.1), Sb10g011730.1 (SB10G011730.1), Sb10g011740.1 (SB10G011740.1), Sb10g011750.1 (SB10G011750.1), Sb10g011760.1 (SB10G011760.1), Sb10g023970.1 (SB10G023970.1), Sb09g030430.1 (SB09G030430.1), Sb08g022570.1 (SB08G022570.1), Sb08g022580.1 (SB08G022580.1), Sb08g022613.1 (SB08G022613.1), Sb08g022620.1 (SB08G022620.1), Sb07g009580.1 (SB07G009580.1), Sb06g018693.1 (SB06G018693.1), Sb06g032900.1 (SB06G032900.1), Sb05g027510.1 (SB05G027510.1), Sb04g001340.1 (SB04G001340.1), Sb04g029390.1 (SB04G029390.1), Sb04g029400.1 (SB04G029400.1), Sb04g029630.1 (SB04G029630.1), Sb04g029670.1 (SB04G029670.1), Sb04g029680.1 (SB04G029680.1), Sb04g029690.1 (SB04G029690.1)
   enzyme: D-xylose-proton symporter, putative, expressed, encoded by Sb03g007080.1 (SB03G007080.1), Sb03g007080.2 (SB03G007080.2), Sb03g007080.3 (SB03G007080.3), Sb03g007080.4 (SB03G007080.4), Sb03g009310.1 (SB03G009310.1), Sb03g009340.1 (SB03G009340.1), Sb03g025600.1 (SB03G025600.1), Sb01g050580.2 (SB01G050580.2), Sb03g033620.1 (SB03G033620.1), Sb02g000650.1 (SB02G000650.1), Sb01g042690.1 (SB01G042690.1), Sb02g003050.1 (SB02G003050.1), Sb02g006150.1 (SB02G006150.1), Sb02g009280.1 (SB02G009280.1), Sb02g010540.1 (SB02G010540.1), Sb01g044000.1 (SB01G044000.1), Sb01g044000.2 (SB01G044000.2), Sb01g044010.1 (SB01G044010.1), Sb02g024060.1 (SB02G024060.1), Sb02g024690.1 (SB02G024690.1), Sb02g036310.1 (SB02G036310.1), Sb02g037570.1 (SB02G037570.1), Sb02g037580.1 (SB02G037580.1), Sb02g037590.1 (SB02G037590.1), Sb01g016730.1 (SB01G016730.1), Sb0391s002020.1 (SB0391S002020.1), Sb10g002770.1 (SB10G002770.1), Sb09g007450.1 (SB09G007450.1), Sb09g021630.1 (SB09G021630.1), Sb09g021645.1 (SB09G021645.1), Sb09g022100.1 (SB09G022100.1), Sb09g028810.1 (SB09G028810.1), Sb09g028820.1 (SB09G028820.1), Sb09g028840.1 (SB09G028840.1), Sb01g029030.1 (SB01G029030.1), Sb09g029520.1 (SB09G029520.1), Sb08g016520.1 (SB08G016520.1), Sb08g016530.1 (SB08G016530.1), Sb07g004950.1 (SB07G004950.1), Sb01g031360.1 (SB01G031360.1), Sb06g000520.1 (SB06G000520.1), Sb06g015205.1 (SB06G015205.1), Sb06g018540.1 (SB06G018540.1), Sb06g018590.1 (SB06G018590.1), Sb06g018600.1 (SB06G018600.1), Sb06g018610.1 (SB06G018610.1), Sb06g018630.1 (SB06G018630.1), Sb06g021070.1 (SB06G021070.1), Sb06g022300.1 (SB06G022300.1), Sb06g023360.1 (SB06G023360.1), Sb01g050580.1 (SB01G050580.1), Sb06g033050.1 (SB06G033050.1), Sb06g033060.1 (SB06G033060.1), Sb05g003610.1 (SB05G003610.1), Sb01g034610.1 (SB01G034610.1), Sb05g023140.1 (SB05G023140.1), Sb05g025270.1 (SB05G025270.1), Sb05g025280.1 (SB05G025280.1), Sb05g025290.1 (SB05G025290.1), Sb05g025300.1 (SB05G025300.1), Sb05g025340.1 (SB05G025340.1), Sb05g025370.1 (SB05G025370.1), Sb04g004210.1 (SB04G004210.1), Sb04g010400.1 (SB04G010400.1), Sb04g023710.1 (SB04G023710.1), Sb04g036140.1 (SB04G036140.1)
   enzyme: homeobox-leucine zipper protein HAT7, putative, expressed, encoded by Sb03g008090.1 (SB03G008090.1), Sb03g029330.1 (SB03G029330.1), Sb03g030782.1 (SB03G030782.1), Sb01g042030.1 (SB01G042030.1), Sb02g026150.1 (SB02G026150.1), Sb02g027300.1 (SB02G027300.1), Sb02g030470.1 (SB02G030470.1), Sb01g044620.1 (SB01G044620.1), Sb02g030660.1 (SB02G030660.1), Sb01g045740.1 (SB01G045740.1), Sb01g022420.1 (SB01G022420.1), Sb10g002740.1 (SB10G002740.1), Sb10g002750.1 (SB10G002750.1), Sb10g006820.1 (SB10G006820.1), Sb01g027430.1 (SB01G027430.1), Sb01g028160.1 (SB01G028160.1), Sb01g029000.1 (SB01G029000.1), Sb07g002780.1 (SB07G002780.1), Sb07g005180.1 (SB07G005180.1), Sb07g022620.1 (SB07G022620.1), Sb07g029150.1 (SB07G029150.1), Sb06g024000.1 (SB06G024000.1), Sb06g024480.1 (SB06G024480.1), Sb06g025750.1 (SB06G025750.1), Sb06g029270.1 (SB06G029270.1), Sb04g023410.1 (SB04G023410.1), Sb04g033380.1 (SB04G033380.1), Sb04g034580.1 (SB04G034580.1)
   enzyme: glycerol-3-phosphate acyltransferase 1, putative, encoded by Sb03g009610.1 (SB03G009610.1), Sb03g012330.1 (SB03G012330.1), Sb03g028780.1 (SB03G028780.1), Sb03g040260.1 (SB03G040260.1), Sb01g046100.1 (SB01G046100.1), Sb01g002490.1 (SB01G002490.1), Sb01g008880.1 (SB01G008880.1), Sb01g022140.1 (SB01G022140.1), Sb09g022020.1 (SB09G022020.1), Sb09g022430.1 (SB09G022430.1), Sb09g026000.1 (SB09G026000.1), Sb08g018310.1 (SB08G018310.1), Sb07g002660.1 (SB07G002660.1), Sb05g026580.1 (SB05G026580.1), Sb04g001060.1 (SB04G001060.1)
   enzyme: pectinesterase-4 precursor, putative, expressed, encoded by Sb03g009790.1 (SB03G009790.1)
   enzyme: dirigent-like protein pDIR3, putative, encoded by Sb03g010470.1 (SB03G010470.1), Sb02g000670.1 (SB02G000670.1), Sb02g000680.1 (SB02G000680.1), Sb02g000690.1 (SB02G000690.1), Sb02g000700.1 (SB02G000700.1), Sb02g010230.1 (SB02G010230.1), Sb01g004120.1 (SB01G004120.1), Sb01g016760.1 (SB01G016760.1), Sb01g023060.1 (SB01G023060.1), Sb08g004670.1 (SB08G004670.1), Sb08g004680.1 (SB08G004680.1), Sb06g020320.1 (SB06G020320.1), Sb06g032030.1 (SB06G032030.1), Sb06g032050.1 (SB06G032050.1), Sb05g005150.1 (SB05G005150.1), Sb05g005200.1 (SB05G005200.1), Sb05g008770.1 (SB05G008770.1), Sb05g008780.1 (SB05G008780.1), Sb05g008790.1 (SB05G008790.1), Sb05g008800.1 (SB05G008800.1), Sb05g022150.1 (SB05G022150.1), Sb05g025670.1 (SB05G025670.1), Sb04g019550.1 (SB04G019550.1)
   enzyme: polygalacturonase-like protein, putative, expressed, encoded by Sb03g028140.1 (SB03G028140.1)
   enzyme: 6-phosphofructokinase 2, putative, encoded by Sb03g034060.1 (SB03G034060.1), Sb02g024680.1 (SB02G024680.1), Sb01g004810.1 (SB01G004810.1), Sb01g022370.1 (SB01G022370.1), Sb10g003650.1 (SB10G003650.1), Sb09g006030.1 (SB09G006030.1), Sb09g026150.1 (SB09G026150.1), Sb07g021500.1 (SB07G021500.1), Sb06g019610.1 (SB06G019610.1), Sb03g003140.1 (SB03G003140.1)
   enzyme: O-methyltransferase family protein, encoded by Sb03g034845.1 (SB03G034845.1), Sb01g041990.1 (SB01G041990.1), Sb01g042900.1 (SB01G042900.1), Sb02g006485.1 (SB02G006485.1), Sb02g006640.1 (SB02G006640.1), Sb02g006645.1 (SB02G006645.1), Sb01g009640.1 (SB01G009640.1), Sb01g021825.1 (SB01G021825.1), Sb0010s009900.1 (SB0010S009900.1), Sb0010s009910.1 (SB0010S009910.1), Sb10g027340.1 (SB10G027340.1), Sb10g027360.1 (SB10G027360.1), Sb10g027640.1 (SB10G027640.1), Sb10g027650.1 (SB10G027650.1), Sb09g003740.1 (SB09G003740.1), Sb09g025510.1 (SB09G025510.1), Sb09g025530.1 (SB09G025530.1), Sb09g025540.1 (SB09G025540.1), Sb09g025550.1 (SB09G025550.1), Sb09g025570.1 (SB09G025570.1), Sb08g001245.1 (SB08G001245.1), Sb08g001250.1 (SB08G001250.1), Sb08g005125.1 (SB08G005125.1), Sb07g003860.1 (SB07G003860.1), Sb07g004660.1 (SB07G004660.1), Sb07g004670.1 (SB07G004670.1), Sb07g004680.1 (SB07G004680.1), Sb07g004690.1 (SB07G004690.1), Sb07g004710.1 (SB07G004710.1), Sb07g005970.1 (SB07G005970.1), Sb07g011460.1 (SB07G011460.1), Sb07g024270.1 (SB07G024270.1), Sb06g000816.1 (SB06G000816.1), Sb06g000820.1 (SB06G000820.1), Sb01g033880.1 (SB01G033880.1), Sb05g003780.1 (SB05G003780.1), Sb05g007043.1 (SB05G007043.1), Sb05g008830.1 (SB05G008830.1), Sb05g010100.1 (SB05G010100.1), Sb05g019040.1 (SB05G019040.1), Sb05g021370.1 (SB05G021370.1), Sb05g026710.1 (SB05G026710.1), Sb05g026730.1 (SB05G026730.1), Sb05g027330.1 (SB05G027330.1), Sb05g027340.1 (SB05G027340.1), Sb04g006880.1 (SB04G006880.1), Sb04g006885.1 (SB04G006885.1), Sb04g011090.1 (SB04G011090.1), Sb04g036890.1 (SB04G036890.1), Sb04g036900.1 (SB04G036900.1), Sb04g037820.1 (SB04G037820.1)
   enzyme: unnamed (annotated "PROLINE-SYN2-PWY"), encoded by Sb03g046940.1 (SB03G046940.1)
   enzyme: pyrophosphate--fructose 6-phosphate 1-phosphotransferase alpha subunit, putative, expressed, encoded by Sb02g002390.1 (SB02G002390.1), Sb02g002390.2 (SB02G002390.2), Sb02g020400.1 (SB02G020400.1), Sb10g012750.1 (SB10G012750.1), Sb10g012750.2 (SB10G012750.2), Sb07g012720.1 (SB07G012720.1), Sb04g030000.1 (SB04G030000.1)
   enzyme: 9-cis-epoxycarotenoid dioxygenase 2, putative, expressed, encoded by Sb02g003230.1 (SB02G003230.1), Sb02g003240.1 (SB02G003240.1), Sb02g003730.1 (SB02G003730.1), Sb01g047540.1 (SB01G047540.1), Sb01g013520.1 (SB01G013520.1), Sb01g047560.1 (SB01G047560.1), Sb01g019490.1 (SB01G019490.1), Sb09g023590.1 (SB09G023590.1), Sb07g025100.1 (SB07G025100.1), Sb04g030640.1 (SB04G030640.1), Sb04g030640.2 (SB04G030640.2)
   enzyme: 6-phosphofructokinase complex, encoded by Sb02g019555.1 (SB02G019555.1), Sb08g020345.1 (SB08G020345.1), Sb06g016200.1 (SB06G016200.1), Sb05g004930.1 (SB05G004930.1), Sb04g020765.1 (SB04G020765.1)
   enzyme: subtilisin-like protease, putative, encoded by Sb02g027800.1 (SB02G027800.1)
   enzyme: expressed protein, encoded by Sb02g039510.1 (SB02G039510.1), Sb01g010650.1 (SB01G010650.1), Sb01g032740.1 (SB01G032740.1), Sb04g027520.1 (SB04G027520.1), Sb04g027530.1 (SB04G027530.1)
   enzyme: L-asparaginase 3 precursor, putative, expressed, encoded by Sb01g015190.1 (SB01G015190.1), Sb07g000640.1 (SB07G000640.1), Sb06g024490.1 (SB06G024490.1), Sb06g024490.2 (SB06G024490.2), Sb06g030910.1 (SB06G030910.1), Sb06g033300.1 (SB06G033300.1)
   enzyme: translation initiation factor eIF-2B beta subunit, putative, expressed, encoded by Sb01g023260.3 (SB01G023260.3)
   enzyme: pyrophosphate--fructose 6-phosphate 1-phosphotransferase beta subunit, putative, expressed, encoded by Sb10g008850.1 (SB10G008850.1)
   enzyme: nucleic acid binding protein, putative, expressed, encoded by Sb09g000820.1 (SB09G000820.1), Sb09g002060.1 (SB09G002060.1), Sb04g022470.1 (SB04G022470.1)
   enzyme: cell division protein ftsZ homolog, chloroplast precursor, putative, expressed, encoded by Sb09g021830.1 (SB09G021830.1), Sb06g031950.1 (SB06G031950.1), Sb06g033640.1 (SB06G033640.1)
   enzyme: exopolygalacturonase precursor, putative, encoded by Sb07g025130.1 (SB07G025130.1)
   enzyme: cystathionin beta synthase protein, putative, expressed, encoded by Sb06g002220.1 (SB06G002220.1)
   enzyme: adenosine kinase 2, putative, expressed, encoded by Sb06g022730.1 (SB06G022730.1), Sb04g026500.1 (SB04G026500.1), Sb04g026500.2 (SB04G026500.2)
   enzyme: dnaJ domain containing protein, expressed, encoded by Sb01g033670.1 (SB01G033670.1)
   enzyme: vegetative cell wall protein gp1 precursor, putative, expressed, encoded by Sb05g020330.1 (SB05G020330.1)
   enzyme: glutamine amidotransferase subunit pdxT, putative, expressed, encoded by Sb04g002510.1 (SB04G002510.1), Sb04g002510.2 (SB04G002510.2)
   enzyme: zinc finger, C3HC4 type family protein, expressed, encoded by Sb04g008920.1 (SB04G008920.1)
3. fructose-1,6-bisphosphate => dihydroxy-acetone-phosphate + D-glyceraldehyde-3-phosphate (EC 4.1.2.13; F16ALDOLASE-RXN)
   enzyme: fructose-bisphosphate aldolase, cytoplasmic isozyme 1, putative, expressed, encoded by Sb03g008050.1 (SB03G008050.1), Sb03g043140.1 (SB03G043140.1), Sb10g023850.1 (SB10G023850.1), Sb08g004500.1 (SB08G004500.1), Sb05g004590.1 (SB05G004590.1), Sb04g019020.1 (SB04G019020.1)
   enzyme: fructose-bisphosphate aldolase, encoded by Sb04g001123.1 (SB04G001123.1), Sb01g046740.1 (SB01G046740.1), Sb01g021020.1 (SB01G021020.1)
   enzyme: unnamed (annotated "PENTOSE-P-PWY"), encoded by Sb10g009360.1 (SB10G009360.1)
4. dihydroxy-acetone-phosphate => D-glyceraldehyde-3-phosphate (EC 5.3.1.1; TRIOSEPISOMERIZATION-RXN)
   enzyme: triosephosphate isomerase, chloroplast precursor, putative, expressed, encoded by Sb03g006130.1 (SB03G006130.1), Sb03g039480.1 (SB03G039480.1), Sb03g039480.2 (SB03G039480.2), Sb02g031030.1 (SB02G031030.1)
   enzyme: pyridoxin biosynthesis protein ER1, putative, expressed, encoded by Sb02g000720.1 (SB02G000720.1), Sb10g029680.1 (SB10G029680.1)
   enzyme: ap2/EREBP transcription factor, putative, encoded by Sb06g023313.1 (SB06G023313.1)
5. D-glyceraldehyde-3-phosphate + phosphate + NAD+ => 1,3-diphosphateglycerate + NADH (EC 1.2.1.12; GAPOXNPHOSPHN-RXN)
   enzyme: NAD binding, encoded by Sb03g010210.1 (SB03G010210.1)
   enzyme: expressed protein, encoded by Sb01g043800.1 (SB01G043800.1), Sb07g004990.1 (SB07G004990.1), Sb06g024570.1 (SB06G024570.1), Sb04g032920.1 (SB04G032920.1)
   enzyme: glyceraldehyde-3-phosphate dehydrogenase (phosphorylating), encoded by Sb10g027770.1 (SB10G027770.1), Sb08g020510.3 (SB08G020510.3), Sb08g020510.2 (SB08G020510.2), Sb08g020510.1 (SB08G020510.1), Sb08g017260.1 (SB08G017260.1), Sb08g004240.1 (SB08G004240.1), Sb07g025140.1 (SB07G025140.1), Sb06g030540.1 (SB06G030540.1), Sb06g025770.1 (SB06G025770.1), Sb06g014410.1 (SB06G014410.1), Sb05g027720.1 (SB05G027720.1), Sb03g006170.1 (SB03G006170.1), Sb03g004726.1 (SB03G004726.1), Sb03g004723.1 (SB03G004723.1), Sb02g040900.1 (SB02G040900.1), Sb02g031220.1 (SB02G031220.1), Sb02g030450.1 (SB02G030450.1), Sb02g009740.1 (SB02G009740.1), Sb01g049520.1 (SB01G049520.1), Sb01g040960.1 (SB01G040960.1), Sb01g031210.1 (SB01G031210.1), Sb01g027900.1 (SB01G027900.1), Sb01g004420.1 (SB01G004420.1), Sb01g000560.1 (SB01G000560.1)
   enzyme: calcium ion binding protein, putative, expressed, encoded by Sb01g024860.1 (SB01G024860.1)
   enzyme: glyceraldehyde-3-phosphate dehydrogenase A, chloroplast precursor, putative, expressed, encoded by Sb10g029860.1 (SB10G029860.1), Sb10g029860.2 (SB10G029860.2), Sb10g029870.1 (SB10G029870.1), Sb10g029870.2 (SB10G029870.2), Sb10g029870.3 (SB10G029870.3), Sb09g001600.1 (SB09G001600.1), Sb01g048470.1 (SB01G048470.1), Sb01g048470.2 (SB01G048470.2), Sb07g002220.1 (SB07G002220.1), Sb07g002220.2 (SB07G002220.2), Sb07g002220.3 (SB07G002220.3), Sb07g002220.4 (SB07G002220.4), Sb06g018880.1 (SB06G018880.1), Sb06g018880.2 (SB06G018880.2), Sb06g018880.3 (SB06G018880.3), Sb06g018880.4 (SB06G018880.4), Sb06g018880.5 (SB06G018880.5), Sb06g018880.6 (SB06G018880.6), Sb04g004750.1 (SB04G004750.1), Sb04g025120.1 (SB04G025120.1)
   enzyme: helix-loop-helix DNA-binding domain containing protein, expressed, encoded by Sb01g027411.1 (SB01G027411.1), Sb01g027416.1 (SB01G027416.1)
   enzyme: CSLH3 - cellulose synthase-like family H, expressed, encoded by Sb06g016760.1 (SB06G016760.1)
   follows step 3
6. 1,3-diphosphateglycerate + ADP => 3-phosphoglycerate + ATP (EC 2.7.2.3; PHOSGLYPHOS-RXN)
   enzyme: 1-aminocyclopropane-1-carboxylate synthase 1, putative, encoded by Sb03g011610.1 (SB03G011610.1), Sb01g040390.1 (SB01G040390.1), Sb01g041330.1 (SB01G041330.1), Sb02g004430.1 (SB02G004430.1), Sb01g043790.1 (SB01G043790.1), Sb02g012590.1 (SB02G012590.1), Sb02g031150.1 (SB02G031150.1), Sb02g041770.1 (SB02G041770.1), Sb01g003800.1 (SB01G003800.1), Sb01g009450.1 (SB01G009450.1), Sb01g010710.1 (SB01G010710.1), Sb01g010920.1 (SB01G010920.1), Sb01g017940.1 (SB01G017940.1), Sb01g017940.2 (SB01G017940.2), Sb10g001990.1 (SB10G001990.1), Sb10g002010.1 (SB10G002010.1), Sb10g007410.1 (SB10G007410.1), Sb01g025840.1 (SB01G025840.1), Sb01g026350.1 (SB01G026350.1), Sb10g029450.1 (SB10G029450.1), Sb10g029460.1 (SB10G029460.1), Sb10g029470.1 (SB10G029470.1), Sb10g029480.1 (SB10G029480.1), Sb09g000350.1 (SB09G000350.1), Sb08g001115.1 (SB08G001115.1), Sb07g023770.1 (SB07G023770.1), Sb07g024100.1 (SB07G024100.1), Sb07g028310.1 (SB07G028310.1), Sb06g026160.1 (SB06G026160.1), Sb05g002690.1 (SB05G002690.1), Sb01g034993.1 (SB01G034993.1), Sb01g035000.1 (SB01G035000.1), Sb04g001740.1 (SB04G001740.1), Sb04g007130.1 (SB04G007130.1), Sb04g007130.2 (SB04G007130.2), Sb04g021380.1 (SB04G021380.1), Sb04g033940.1 (SB04G033940.1), Sb03g003070.1 (SB03G003070.1)
   enzyme: ATP binding protein, putative, expressed, encoded by Sb03g026320.1 (SB03G026320.1), Sb03g028370.1 (SB03G028370.1), Sb03g045920.1 (SB03G045920.1), Sb02g000790.1 (SB02G000790.1), Sb02g001095.1 (SB02G001095.1), Sb02g003740.1 (SB02G003740.1), Sb02g029540.1 (SB02G029540.1), Sb02g033370.1 (SB02G033370.1), Sb02g033760.1 (SB02G033760.1), Sb02g034060.1 (SB02G034060.1), Sb02g036460.1 (SB02G036460.1), Sb01g010150.1 (SB01G010150.1), Sb01g013120.1 (SB01G013120.1), Sb10g023200.1 (SB10G023200.1), Sb10g023880.1 (SB10G023880.1), Sb10g024200.1 (SB10G024200.1), Sb09g018900.1 (SB09G018900.1), Sb09g021260.1 (SB09G021260.1), Sb07g025880.1 (SB07G025880.1), Sb06g019790.1 (SB06G019790.1), Sb06g033430.1 (SB06G033430.1), Sb06g033430.2 (SB06G033430.2), Sb06g034070.1 (SB06G034070.1), Sb04g006690.1 (SB04G006690.1), Sb04g006690.2 (SB04G006690.2), Sb04g022660.1 (SB04G022660.1), Sb04g026765.1 (SB04G026765.1), Sb04g029530.1 (SB04G029530.1), Sb04g030430.1 (SB04G030430.1), Sb04g032530.1 (SB04G032530.1), Sb04g032540.1 (SB04G032540.1), Sb04g037100.1 (SB04G037100.1)
   enzyme: hexokinase-1, putative, expressed, encoded by Sb03g033200.1 (SB03G033200.1), Sb03g034230.1 (SB03G034230.1), Sb03g045420.1 (SB03G045420.1), Sb09g005840.1 (SB09G005840.1), Sb09g018720.1 (SB09G018720.1), Sb09g026080.1 (SB09G026080.1), Sb03g003190.1 (SB03G003190.1)
   enzyme: 4-coumarate--CoA ligase 1, putative, encoded by Sb03g035250.1 (SB03G035250.1), Sb03g035250.2 (SB03G035250.2), Sb03g042910.1 (SB03G042910.1), Sb02g001045.1 (SB02G001045.1), Sb02g001050.1 (SB02G001050.1), Sb02g020270.1 (SB02G020270.1), Sb01g046790.1 (SB01G046790.1), Sb01g046790.2 (SB01G046790.2), Sb01g047615.1 (SB01G047615.1), Sb01g016420.1 (SB01G016420.1), Sb01g016630.1 (SB01G016630.1), Sb01g048050.1 (SB01G048050.1), Sb01g048080.1 (SB01G048080.1), Sb01g048090.1 (SB01G048090.1), Sb01g048200.1 (SB01G048200.1), Sb10g009600.1 (SB10G009600.1), Sb10g009610.1 (SB10G009610.1), Sb10g010940.1 (SB10G010940.1), Sb10g012080.1 (SB10G012080.1), Sb01g048390.1 (SB01G048390.1), Sb10g026130.1 (SB10G026130.1), Sb01g027820.1 (SB01G027820.1), Sb07g007810.1 (SB07G007810.1), Sb07g022040.1 (SB07G022040.1), Sb06g016630.1 (SB06G016630.1), Sb06g032750.1 (SB06G032750.1), Sb06g033410.1 (SB06G033410.1), Sb04g001460.1 (SB04G001460.1), Sb04g005210.1 (SB04G005210.1), Sb01g037600.1 (SB01G037600.1), Sb01g037610.1 (SB01G037610.1), Sb04g031010.1 (SB04G031010.1), Sb03g000610.1 (SB03G000610.1)
   enzyme: phosphoglycerate kinase activity, encoded by Sb03g037165.1 (SB03G037165.1), Sb07g003916.1 (SB07G003916.1)
   enzyme: pentatricopeptide repeat protein PPR868-14, putative, encoded by Sb03g037820.1 (SB03G037820.1), Sb02g000820.1 (SB02G000820.1), Sb02g003000.1 (SB02G003000.1), Sb02g003670.1 (SB02G003670.1), Sb01g003150.1 (SB01G003150.1), Sb01g005310.1 (SB01G005310.1), Sb0011s003440.1 (SB0011S003440.1), Sb10g028370.1 (SB10G028370.1), Sb08g000860.1 (SB08G000860.1), Sb01g048560.1 (SB01G048560.1), Sb06g020256.1 (SB06G020256.1), Sb05g000785.1 (SB05G000785.1), Sb05g001710.1 (SB05G001710.1), Sb03g004125.1 (SB03G004125.1)
   enzyme: terpene synthase 6, putative, expressed, encoded by Sb03g041000.1 (SB03G041000.1), Sb02g005480.1 (SB02G005480.1), Sb02g005490.1 (SB02G005490.1), Sb01g050650.1 (SB01G050650.1), Sb01g015070.1 (SB01G015070.1), Sb09g000980.1 (SB09G000980.1), Sb09g000990.1 (SB09G000990.1), Sb09g001000.1 (SB09G001000.1), Sb07g002990.1 (SB07G002990.1), Sb07g003080.1 (SB07G003080.1), Sb07g004470.1 (SB07G004470.1), Sb07g004480.1 (SB07G004480.1), Sb07g004485.1 (SB07G004485.1), Sb07g004490.1 (SB07G004490.1), Sb07g005130.1 (SB07G005130.1), Sb07g020980.1 (SB07G020980.1), Sb07g025700.1 (SB07G025700.1), Sb06g001020.1 (SB06G001020.1), Sb06g001040.1 (SB06G001040.1), Sb06g002820.1 (SB06G002820.1), Sb01g032610.1 (SB01G032610.1), Sb06g031270.1 (SB06G031270.1), Sb01g034700.1 (SB01G034700.1), Sb05g019180.1 (SB05G019180.1), Sb05g019190.1 (SB05G019190.1), Sb05g019210.1 (SB05G019210.1), Sb05g019220.1 (SB05G019220.1), Sb05g019230.1 (SB05G019230.1), Sb01g035460.1 (SB01G035460.1), Sb04g001760.1 (SB04G001760.1), Sb04g001770.1 (SB04G001770.1), Sb04g001780.1 (SB04G001780.1), Sb04g001800.1 (SB04G001800.1), Sb04g001810.1 (SB04G001810.1), Sb04g001810.2 (SB04G001810.2), Sb01g039090.1 (SB01G039090.1)
   enzyme: glutamine synthetase root isozyme 3, putative, expressed, encoded by Sb01g042450.1 (SB01G042450.1)
   enzyme: phosphoglycerate kinase, chloroplast precursor, putative, expressed, encoded by Sb01g020930.1 (SB01G020930.1), Sb10g026710.1 (SB10G026710.1), Sb10g026710.2 (SB10G026710.2), Sb10g026710.3 (SB10G026710.3), Sb09g024340.1 (SB09G024340.1), Sb04g004690.1 (SB04G004690.1), Sb04g004690.2 (SB04G004690.2)
   enzyme: unnamed (annotated "biological_process"), encoded by Sb10g023510.1 (SB10G023510.1), Sb10g023550.1 (SB10G023550.1), Sb01g033330.1 (SB01G033330.1)
   enzyme: expressed protein, encoded by Sb07g019460.1 (SB07G019460.1)
   enzyme: organic anion transporter, putative, expressed, encoded by Sb06g034090.1 (SB06G034090.1)
7. 3-phosphoglycerate => 2-phosphoglycerate (EC 5.4.2.1; 3PGAREARR-RXN)
   enzyme: 2,3-bisphosphoglycerate-independent phosphoglycerate mutase, putative, expressed, encoded by Sb03g038020.1 (SB03G038020.1), Sb03g038020.2 (SB03G038020.2), Sb03g038050.1 (SB03G038050.1), Sb01g036420.1 (SB01G036420.1)
8. 2-phosphoglycerate => phosphoenolpyruvate + H2O (EC 4.2.1.11; 2PGADEHYDRAT-RXN)
   enzyme: enolase 2, putative, expressed, encoded by Sb01g040040.1 (SB01G040040.1), Sb02g023480.1 (SB02G023480.1), Sb10g002460.1 (SB10G002460.1)
   enzyme: expressed protein, encoded by Sb03g037170.1 (SB03G037170.1), Sb08g018660.1 (SB08G018660.1), Sb07g000730.1 (SB07G000730.1), Sb07g000730.2 (SB07G000730.2), Sb07g025350.1 (SB07G025350.1), Sb03g005440.1 (SB03G005440.1)
   enzyme: non-imprinted in Prader-Willi/Angelman syndrome region protein 1, putative, expressed, encoded by Sb03g041310.1 (SB03G041310.1), Sb03g041800.1 (SB03G041800.1), Sb10g030180.1 (SB10G030180.1), Sb09g020810.1 (SB09G020810.1), Sb09g021300.1 (SB09G021300.1), Sb09g025370.1 (SB09G025370.1), Sb06g034190.1 (SB06G034190.1), Sb05g006060.1 (SB05G006060.1), Sb04g020130.1 (SB04G020130.1)
   enzyme: phosphopyruvate hydratase, encoded by Sb09g028070.1 (SB09G028070.1), Sb09g026080.1 (SB09G026080.1), Sb09g018720.1 (SB09G018720.1), Sb09g005840.1 (SB09G005840.1), Sb03g045420.1 (SB03G045420.1), Sb03g034230.1 (SB03G034230.1), Sb03g033200.1 (SB03G033200.1), Sb03g003190.1 (SB03G003190.1)
   enzyme: phenylalanine ammonia-lyase, putative, encoded by Sb01g014020.1 (SB01G014020.1), Sb06g022740.1 (SB06G022740.1), Sb06g022750.1 (SB06G022750.1), Sb04g026510.1 (SB04G026510.1), Sb04g026520.1 (SB04G026520.1), Sb04g026530.1 (SB04G026530.1), Sb04g026540.1 (SB04G026540.1), Sb04g026550.1 (SB04G026550.1), Sb04g026560.1 (SB04G026560.1)
9. ADP + phosphoenolpyruvate => ATP + pyruvate (EC 2.7.1.40; PEPDEPHOS-RXN)
   enzyme: pyruvate kinase, cytosolic isozyme, putative, encoded by Sb03g011130.1 (SB03G011130.1), Sb03g033855.1 (SB03G033855.1), Sb08g002890.1 (SB08G002890.1), Sb08g002890.2 (SB08G002890.2), Sb06g032940.1 (SB06G032940.1), Sb05g002900.1 (SB05G002900.1), Sb05g008760.1 (SB05G008760.1), Sb01g036690.1 (SB01G036690.1)
   enzyme: pyruvate kinase isozyme A, chloroplast precursor, putative, expressed, encoded by Sb03g030110.1 (SB03G030110.1), Sb02g004550.1 (SB02G004550.1), Sb01g005200.1 (SB01G005200.1), Sb01g012240.1 (SB01G012240.1), Sb01g028470.1 (SB01G028470.1)
   enzyme: F-box domain containing protein, expressed, encoded by Sb09g003550.1 (SB09G003550.1)

Alternative and reverse reactions (not steps of the forward route):
- reverse (gluconeogenic) reaction: fructose-1,6-bisphosphate + H2O => fructose-6-phosphate + phosphate (EC 3.1.3.11; F16BDEPHOS-RXN)
   enzyme: fructose-1,6-bisphosphatase, chloroplast precursor, putative, expressed, encoded by Sb01g039980.1 (SB01G039980.1), Sb01g039980.2 (SB01G039980.2), Sb03g040900.1 (SB03G040900.1), Sb03g040900.2 (SB03G040900.2), Sb03g040900.3 (SB03G040900.3), Sb10g026540.1 (SB10G026540.1), Sb09g021620.1 (SB09G021620.1), Sb09g021620.2 (SB09G021620.2)
- reverse (gluconeogenic) reaction: H2O + pyruvate + ATP => phosphate + phosphoenolpyruvate + AMP (EC 2.7.9.2; PEPSYNTH-RXN)
   enzyme: pyruvate, water dikinase, encoded by Sb10g017820.1 (SB10G017820.1), Sb09g019930.3 (SB09G019930.3), Sb09g019930.2 (SB09G019930.2), Sb09g019930.1 (SB09G019930.1), Sb01g031660.1 (SB01G031660.1)

Genes (612): Sb01g039980.1, Sb01g039980.2, Sb03g040900.1, Sb03g040900.2, Sb03g040900.3, Sb10g026540.1, Sb09g021620.1, Sb09g021620.2, Sb03g007080.1, Sb03g007080.2, Sb03g007080.3, Sb03g007080.4, Sb03g009310.1, Sb03g009340.1, Sb03g025600.1, Sb03g033620.1, Sb01g042690.1, Sb02g000650.1, Sb02g003050.1, Sb02g006150.1, Sb02g009280.1, Sb02g010540.1, Sb01g044000.1, Sb01g044000.2, Sb01g044010.1, Sb02g024060.1, Sb02g024690.1, Sb02g027000.1, Sb02g036310.1, Sb02g037570.1, Sb02g037580.1, Sb02g037590.1, Sb10g005430.1, Sb01g006480.1, Sb01g006480.2, Sb07g003750.1, Sb06g024830.1, Sb04g032580.1, Sb01g016730.1, Sb0391s002020.1, Sb10g002770.1, Sb09g007450.1, Sb09g021630.1, Sb09g021645.1, Sb09g022100.1, Sb01g050580.1, Sb09g028810.1, Sb09g028820.1, Sb09g028840.1, Sb01g029030.1, Sb09g029520.1, Sb08g016520.1, Sb08g016530.1, Sb07g004950.1, Sb01g031360.1, Sb06g000520.1, Sb06g015205.1, Sb06g018540.1, Sb06g018590.1, Sb06g018600.1, Sb06g018610.1, Sb06g018630.1, Sb06g021070.1, Sb06g022300.1, Sb06g023360.1, Sb06g033050.1, Sb06g033060.1, Sb05g003610.1, Sb01g050580.2, Sb01g034610.1, Sb05g023140.1, Sb05g025270.1, Sb05g025280.1, Sb05g025290.1, Sb05g025300.1, Sb05g025340.1, Sb05g025370.1, Sb04g004210.1, Sb04g010400.1, Sb04g023710.1, Sb04g031160.1, Sb04g031160.2, Sb04g036140.1, Sb01g039130.1, Sb03g006000.1, Sb01g039180.1, Sb03g006630.1, Sb03g008090.1, Sb03g009610.1, Sb03g009790.1, Sb03g010470.1, Sb03g012330.1, Sb03g026970.1, Sb03g027243.1, Sb03g028140.1, Sb03g028480.1, Sb03g028780.1, Sb03g029330.1, Sb03g030782.1, Sb01g041210.1, Sb03g033075.1, Sb03g034060.1, Sb03g034845.1, Sb01g041990.1, Sb01g042030.1, Sb03g040260.1, Sb01g049720.1, Sb03g046940.1, Sb02g000560.1, Sb02g000670.1, Sb02g000680.1, Sb02g000690.1, Sb02g000700.1, Sb02g002390.1, Sb02g002390.2, Sb01g042900.1, Sb02g003230.1, Sb02g003240.1, Sb02g003730.1, Sb02g006485.1, Sb02g006640.1, Sb02g006645.1, Sb02g010230.1, Sb02g019555.1, Sb02g020400.1, Sb02g024680.1, Sb02g025060.1, Sb02g026150.1, Sb02g027300.1, Sb02g027800.1, Sb02g027990.1, Sb02g028000.1, Sb02g030470.1, Sb01g044620.1, Sb02g030660.1, Sb01g045740.1, Sb02g039510.1, Sb01g046100.1, Sb01g046750.1, Sb01g002490.1, Sb01g004120.1, Sb01g004810.1, Sb01g006700.1, Sb01g008880.1, Sb01g009640.1, Sb01g010650.1, Sb01g047540.1, Sb01g013520.1, Sb01g047560.1, Sb01g015190.1, Sb01g016760.1, Sb01g019490.1, Sb01g021825.1, Sb01g022140.1, Sb0010s009900.1, Sb0010s009910.1, Sb10g001440.1, Sb10g001450.1, Sb01g022370.1, Sb10g002510.1, Sb01g022420.1, Sb10g002740.1, Sb10g002750.1, Sb10g003650.1, Sb01g023060.1, Sb01g023260.3, Sb10g006820.1, Sb10g008850.1, Sb10g011110.1, Sb10g011180.1, Sb10g011210.1, Sb10g011730.1, Sb10g011740.1, Sb10g011750.1, Sb10g011760.1, Sb10g012750.1, Sb10g012750.2, Sb10g023970.1, Sb10g027340.1, Sb10g027360.1, Sb10g027640.1, Sb10g027650.1, Sb09g000820.1, Sb09g002030.1, Sb09g002060.1, Sb09g003740.1, Sb01g027430.1, Sb09g006030.1, Sb09g019590.1, Sb01g028160.1, Sb09g021830.1, Sb09g022020.1, Sb09g022430.1, Sb09g023590.1, Sb09g025510.1, Sb09g025530.1, Sb09g025540.1, Sb09g025550.1, Sb09g025570.1, Sb09g026000.1, Sb09g026150.1, Sb01g029000.1, Sb09g030430.1, Sb08g000250.1, Sb08g001245.1, Sb08g001250.1, Sb08g004670.1, Sb08g004680.1, Sb08g005125.1, Sb08g018310.1, Sb08g020345.1, Sb08g021670.1, Sb08g022570.1, Sb08g022580.1, Sb08g022613.1, Sb08g022620.1, Sb07g000640.1, Sb07g002660.1, Sb07g002780.1, Sb07g003860.1, Sb07g004660.1, Sb07g004670.1, Sb07g004680.1, Sb07g004690.1, Sb07g004710.1, Sb07g005180.1, Sb07g005970.1, Sb07g009580.1, Sb07g011460.1, Sb07g012720.1, Sb07g021500.1, Sb07g022620.1, Sb07g024150.1, Sb07g024270.1, Sb07g025100.1, Sb07g025130.1, Sb07g029150.1, Sb06g000816.1, Sb06g000820.1, Sb06g002220.1, Sb06g016200.1, Sb06g018693.1, Sb01g032740.1, Sb06g019610.1, Sb06g020320.1, Sb06g022730.1, Sb06g024000.1, Sb06g024480.1, Sb06g024490.1, Sb06g024490.2, Sb06g025750.1, Sb06g029270.1, Sb06g029500.1, Sb06g030910.1, Sb06g031950.1, Sb06g032030.1, Sb06g032050.1, Sb06g032900.1, Sb06g033300.1, Sb06g033640.1, Sb01g033670.1, Sb05g000240.1, Sb01g033880.1, Sb05g003780.1, Sb05g004930.1, Sb05g005150.1, Sb05g005200.1, Sb05g007043.1, Sb05g008770.1, Sb05g008780.1, Sb05g008790.1, Sb05g008800.1, Sb05g008830.1, Sb05g010100.1, Sb05g019040.1, Sb05g020330.1, Sb05g021370.1, Sb05g022150.1, Sb05g025670.1, Sb05g026580.1, Sb05g026710.1, Sb05g026730.1, Sb05g027330.1, Sb05g027340.1, Sb05g027510.1, Sb04g001060.1, Sb04g001340.1, Sb04g002510.1, Sb04g002510.2, Sb04g006880.1, Sb04g006885.1, Sb04g008920.1, Sb04g011090.1, Sb04g019550.1, Sb04g020765.1, Sb04g022470.1, Sb04g023410.1, Sb04g026500.1, Sb04g026500.2, Sb04g027520.1, Sb04g027530.1, Sb04g029390.1, Sb04g029400.1, Sb04g029630.1, Sb04g029670.1, Sb04g029680.1, Sb04g029690.1, Sb04g030000.1, Sb04g030640.1, Sb04g030640.2, Sb04g033380.1, Sb04g034580.1, Sb04g036890.1, Sb04g036900.1, Sb04g037820.1, Sb03g003140.1, Sb03g008050.1, Sb03g043140.1, Sb04g001123.1, Sb01g046740.1, Sb01g021020.1, Sb10g009360.1, Sb10g023850.1, Sb08g004500.1, Sb05g004590.1, Sb04g019020.1, Sb03g006130.1, Sb03g039480.1, Sb03g039480.2, Sb02g000720.1, Sb02g031030.1, Sb10g029680.1, Sb06g023313.1, Sb03g010210.1, Sb01g043800.1, Sb10g027770.1, Sb08g020510.3, Sb08g020510.2, Sb08g020510.1, Sb08g017260.1, Sb08g004240.1, Sb07g025140.1, Sb06g030540.1, Sb06g025770.1, Sb06g014410.1, Sb05g027720.1, Sb03g006170.1, Sb03g004726.1, Sb03g004723.1, Sb02g040900.1, Sb02g031220.1, Sb02g030450.1, Sb02g009740.1, Sb01g049520.1, Sb01g040960.1, Sb01g031210.1, Sb01g027900.1, Sb01g004420.1, Sb01g000560.1, Sb01g024860.1, Sb10g029860.1, Sb10g029860.2, Sb10g029870.1, Sb10g029870.2, Sb10g029870.3, Sb09g001600.1, Sb01g027411.1, Sb01g027416.1, Sb01g048470.1, Sb01g048470.2, Sb07g002220.1, Sb07g002220.2, Sb07g002220.3, Sb07g002220.4, Sb07g004990.1, Sb06g016760.1, Sb06g018880.1, Sb06g018880.2, Sb06g018880.3, Sb06g018880.4, Sb06g018880.5, Sb06g018880.6, Sb06g024570.1, Sb04g004750.1, Sb04g025120.1, Sb04g032920.1, Sb03g011610.1, Sb01g040390.1, Sb03g026320.1, Sb03g028370.1, Sb01g041330.1, Sb03g033200.1, Sb03g034230.1, Sb03g035250.1, Sb03g035250.2, Sb03g037165.1, Sb03g037820.1, Sb03g041000.1, Sb03g042910.1, Sb01g042450.1, Sb03g045420.1, Sb03g045920.1, Sb02g000790.1, Sb02g000820.1, Sb02g001045.1, Sb02g001050.1, Sb02g001095.1, Sb02g003000.1, Sb02g003670.1, Sb02g003740.1, Sb02g004430.1, Sb02g005480.1, Sb02g005490.1, Sb01g043790.1, Sb02g012590.1, Sb02g020270.1, Sb02g029540.1, Sb02g031150.1, Sb02g033370.1, Sb02g033760.1, Sb02g034060.1, Sb02g036460.1, Sb02g041770.1, Sb01g003150.1, Sb01g046790.1, Sb01g046790.2, Sb01g003800.1, Sb01g005310.1, Sb01g009450.1, Sb01g010150.1, Sb01g010710.1, Sb01g010920.1, Sb01g013120.1, Sb01g050650.1, Sb01g047615.1, Sb01g015070.1, Sb01g016420.1, Sb01g016630.1, Sb01g017940.1, Sb01g017940.2, Sb01g048050.1, Sb01g048080.1, Sb01g020930.1, Sb01g048090.1, Sb0011s003440.1, Sb01g048200.1, Sb10g001990.1, Sb10g002010.1, Sb10g007410.1, Sb10g009600.1, Sb10g009610.1, Sb10g010940.1, Sb10g012080.1, Sb10g023200.1, Sb10g023510.1, Sb10g023550.1, Sb10g023880.1, Sb10g024200.1, Sb01g025840.1, Sb01g048390.1, Sb10g026130.1, Sb10g026710.1, Sb10g026710.2, Sb10g026710.3, Sb10g028370.1, Sb01g026350.1, Sb10g029450.1, Sb10g029460.1, Sb10g029470.1, Sb10g029480.1, Sb09g000350.1, Sb09g000980.1, Sb09g000990.1, Sb09g001000.1, Sb09g005840.1, Sb01g027820.1, Sb09g018720.1, Sb09g018900.1, Sb09g021260.1, Sb09g024340.1, Sb09g026080.1, Sb08g000860.1, Sb08g001115.1, Sb07g002990.1, Sb07g003080.1, Sb07g003916.1, Sb07g004470.1, Sb07g004480.1, Sb07g004485.1, Sb07g004490.1, Sb07g005130.1, Sb07g007810.1, Sb07g019460.1, Sb07g020980.1, Sb07g022040.1, Sb07g023770.1, Sb07g024100.1, Sb07g025700.1, Sb07g025880.1, Sb01g048560.1, Sb07g028310.1, Sb06g001020.1, Sb06g001040.1, Sb06g002820.1, Sb06g016630.1, Sb01g032610.1, Sb06g019790.1, Sb06g020256.1, Sb06g026160.1, Sb01g033330.1, Sb06g031270.1, Sb06g032750.1, Sb06g033410.1, Sb06g033430.1, Sb06g033430.2, Sb06g034070.1, Sb06g034090.1, Sb05g000785.1, Sb05g001710.1, Sb05g002690.1, Sb01g034700.1, Sb05g019180.1, Sb05g019190.1, Sb05g019210.1, Sb05g019220.1, Sb05g019230.1, Sb01g034993.1, Sb01g035000.1, Sb01g035460.1, Sb04g001460.1, Sb04g001740.1, Sb04g001760.1, Sb04g001770.1, Sb04g001780.1, Sb04g001800.1, Sb04g001810.1, Sb04g001810.2, Sb04g004690.1, Sb04g004690.2, Sb04g005210.1, Sb04g006690.1, Sb04g006690.2, Sb04g007130.1, Sb04g007130.2, Sb04g021380.1, Sb04g022660.1, Sb01g037600.1, Sb01g037610.1, Sb04g026765.1, Sb04g029530.1, Sb04g030430.1, Sb04g031010.1, Sb04g032530.1, Sb04g032540.1, Sb04g033940.1, Sb04g037100.1, Sb03g000610.1, Sb03g003070.1, Sb03g003190.1, Sb01g039090.1, Sb03g004125.1, Sb03g038020.1, Sb03g038020.2, Sb03g038050.1, Sb01g036420.1, Sb01g040040.1, Sb03g037170.1, Sb03g041310.1, Sb03g041800.1, Sb02g023480.1, Sb09g028070.1, Sb01g014020.1, Sb10g002460.1, Sb10g030180.1, Sb09g020810.1, Sb09g021300.1, Sb09g025370.1, Sb08g018660.1, Sb07g000730.1, Sb07g000730.2, Sb07g025350.1, Sb06g022740.1, Sb06g022750.1, Sb06g034190.1, Sb05g006060.1, Sb04g020130.1, Sb04g026510.1, Sb04g026520.1, Sb04g026530.1, Sb04g026540.1, Sb04g026550.1, Sb04g026560.1, Sb03g005440.1, Sb03g011130.1, Sb03g030110.1, Sb03g033855.1, Sb02g004550.1, Sb01g005200.1, Sb01g012240.1, Sb09g003550.1, Sb01g028470.1, Sb08g002890.1, Sb08g002890.2, Sb06g032940.1, Sb05g002900.1, Sb05g008760.1, Sb01g036690.1, Sb10g017820.1, Sb09g019930.3, Sb09g019930.2, Sb09g019930.1, Sb01g031660.1
